Bacteriochlorophyll biosynthesis in Polynucleobacter campilacus

Class: Porphyrin-containing compound metabolism. Proteins placed by automatic annotation (unreviewed entries).

Member: magnesium chelatase (EC 6.6.1.1). Genes: CBI31_01800 (A0A254PXK3)
  protoporphyrin IX + Mg(2+) + ATP + H2O = Mg-protoporphyrin IX + ADP + phosphate + 3 H(+) [RHEA:13961]
Other members. Genes: CBI31_01830 (A0A254PWU0), CBI31_01835 (A0A254PXJ7)
